Organism: Campylobacter showae CSUNSWCD
Category: Metabolite Pathway / Metabolic
Propagated by homology from SMP0000854

## Description
Beta-D-glucuronosides, D-glucuronate and D-fructuronate can be used as a source of carbon for E.coli. They are imported into E.coli's periplasmic space by membrane-associated protein (UidC/gusC), and are further imported into cytoplasm by hydrogen symporter. Beta-glucuronides undergoes hydrolysis by beta-D-glucuronidase to form D-glucuronate. D-glucuronate is isomerized by D-glucuronate isomerase to form D-fructuronate. D-fructuronate is further reduced to D-mannonate by D-mannonate oxidoreductase. D-mannonate dehydratase dehydrated to yield 2-dehydro-3-deoxy-D-gluconate. At this point, a common enzyme, 2-keto-3-deoxygluconokinase, phosphorylates 2-dehydro-3-deoxy-D-gluconate to yield 2-dehydro-3-deoxy-D-gluconate-6-phosphate. This product is then process by KHG/KDPG aldolase which in turn produces D-Glyceraldehyde 3-phosphate and Pyruvic Acid which then go into their respective sub pathways: glycolysis and pyruvate dehydrogenase. The pathway can also start from 3 other points: a hydrogen ion symporter (gluconate/fructuronate transporter GntP) of D-fructuronate, a hydrogen ion symporter (Hexuronate transporter) of aldehydo-D-galacturonate that spontaneously turns into D-tagaturonate. This compound can also be obtained by the reaction of aldehydo-L-galactonate with a NAD dependent l-galactonate oxidoreductase resulting in the release of NADH, hydrogen ion. Tagaturonate then undergoes an NADH-dependent reduction to D-altronate through an altronate oxidoreductase. D-altronate undergoes dehydration to yield 2-dehydro-3-deoxy-D-gluconate, the third and last point where the reaction can start from a hydrogen symporter of a 2-dehydro-3-deoy-D-gluconate.

## Reactions among these elements
1. D-glucopyranuronate => aldehydo-D-glucuronate

## Compounds and other labels in the diagram
2-Keto-3-deoxy-6-phosphogluconic acid; 2-Keto-3-deoxy-D-gluconic acid; Adenosine diphosphate; Adenosine triphosphate; aldehydo-D-galacturonate; aldehydo-D-glucuronate; aldehydo-L-galactonate; Benzyl alcohol; Bilirubin diglucuronide; D-Altronate; D-fructuronate; D-glucopyranuronate; D-Glyceraldehyde 3-phosphate; D-mannonate; D-tagaturonate; Hydrogen Ion; NAD; NADH; Nitrate; Phosphate; Protein; Pyruvic acid; Water; Zinc (II) ion

Pathway: Hexuronide and Hexuronate Degradation (SMP0645043)